# Glycerophospholipid metabolism - Lepeophtheirus salmonis (salmon louse)
KEGG pathway lsm00564
Organism: Lepeophtheirus salmonis (salmon louse) (Eukaryotes > Animals > other Arthropods > Crustaceans)
Projected from a reference pathway through KEGG orthologs, so not all of it need apply to this organism.
Class: Metabolism > Lipid metabolism

[Phosphatidylethanolamine (PE) biosynthesis, ethanolamine => PE (module M00092, complete in this genome)]
1. Ethanolamine => Ethanolamine phosphate. ATP + Ethanolamine <=> ADP + Ethanolamine phosphate (R01468, EC 2.7.1.82). Catalysed by ethanolamine kinase: 121118268; choline/ethanolamine kinase: 121119949.
2. Ethanolamine phosphate => CDP-ethanolamine. CTP + Ethanolamine phosphate <=> Diphosphate + CDP-ethanolamine (R02038, EC 2.7.7.14). Catalysed by ethanolamine-phosphate cytidylyltransferase: Pect (121124192).
3. CDP-ethanolamine => Phosphatidylethanolamine. CDP-ethanolamine + 1,2-Diacyl-sn-glycerol <=> CMP + Phosphatidylethanolamine (R02057, EC 2.7.8.1). Catalysed by ethanolaminephosphotransferase: bbc (121117170), 121121410.

[Phosphatidylcholine (PC) biosynthesis, choline => PC (module M00090, partly present)]
1. Choline => Choline phosphate. ATP + Choline <=> ADP + Choline phosphate (R01021, EC 2.7.1.32). Catalysed by choline/ethanolamine kinase: 121119949.
2. Choline phosphate => CDP-choline. CTP + Choline phosphate <=> Diphosphate + CDP-choline (R01890, EC 2.7.7.15). Catalysed by choline-phosphate cytidylyltransferase: 121130343.
3. CDP-choline => Phosphatidylcholine. Reaction R01321. No gene is listed for this step.

[Phosphatidylethanolamine (PE) biosynthesis, PA => PS => PE (module M00093, partly present)]
1. Phosphatidate => CDP-diacylglycerol. CTP + Phosphatidate <=> Diphosphate + CDP-diacylglycerol (R01799, EC 2.7.7.41). Catalysed by phosphatidate cytidylyltransferase: Cds (121128935).
2. CDP-diacylglycerol => Phosphatidylserine. Reaction R01800. No gene is listed for this step.
3. Phosphatidylserine => Phosphatidylethanolamine. Phosphatidylserine <=> Phosphatidylethanolamine + CO2 (R02055, EC 4.1.1.65). Catalysed by phosphatidylserine decarboxylase: 121118531, 121129201.

[Further reactions]
* Choline => Acetylcholine. Acetyl-CoA + Choline <=> CoA + Acetylcholine (R01023, EC 2.3.1.6). Catalysed by choline O-acetyltransferase: ChAT (121126814).
* Acetylcholine => Choline. Acetylcholine + H2O <=> Choline + Acetate (R01026, EC 3.1.1.7). Catalysed by acetylcholinesterase: 121122026.
* Phosphatidylcholine => Phosphatidate. Phosphatidylcholine + H2O <=> Phosphatidate + Choline (R01310, EC 3.1.4.4). Catalysed by phospholipase D1/2: 121118819, 121119381, 121120585, 121126506.
* Phosphatidate => 1,2-Diacyl-sn-glycerol. Phosphatidate + H2O <=> 1,2-Diacyl-sn-glycerol + Orthophosphate (R02239, EC 3.1.3.4). Catalysed by phospholipid phosphatase: 121114066, 121118065, 121121161, 121125857; phosphatidate phosphatase LPIN: Lpin (121114837); diacylglycerol diphosphate phosphatase / phosphatidate phosphatase: 121114841.
* 1,2-Diacyl-sn-glycerol => Phosphatidate. ATP + 1,2-Diacyl-sn-glycerol <=> ADP + Phosphatidate (R02240, EC 2.7.1.107). Catalysed by diacylglycerol kinase (ATP): 121115831, 121118665, 121119516.
* Phosphatidylcholine => 1-Acyl-sn-glycero-3-phosphocholine. Phosphatidylcholine + H2O <=> 1-Acyl-sn-glycero-3-phosphocholine + Fatty acid (R01315, EC 3.1.1.4). Catalysed by secretory phospholipase A2: 121121967, 121125902, GXIVsPLA2 (121132572); cytosolic phospholipase A2: 121123077; calcium-independent phospholipase A2: 121114758.
* 1-Acyl-sn-glycero-3-phosphocholine => Phosphatidylcholine. Acyl-CoA + 1-Acyl-sn-glycero-3-phosphocholine <=> CoA + Phosphatidylcholine (R01318, EC 2.3.1.23). Catalysed by lysophosphatidylcholine acyltransferase / lyso-PAF acetyltransferase: 121119600, 121120945; lysophospholipid acyltransferase 5: 121117693, 121121772.
* 1-Acyl-sn-glycero-3-phosphocholine => sn-Glycero-3-phosphocholine. 1-Acyl-sn-glycero-3-phosphocholine + H2O <=> sn-Glycero-3-phosphocholine + Fatty acid (R02746, EC 3.1.1.5). Catalysed by lysophospholipase III: 121119334; lysophospholipid hydrolase: 121114832, 121128705.
* sn-Glycero-3-phosphocholine => sn-Glycerol 3-phosphate + Choline. sn-Glycero-3-phosphocholine + H2O <=> Choline + sn-Glycerol 3-phosphate (R01030, EC 3.1.4.2, 3.1.4.46). Catalysed by glycerophosphoryl diester phosphodiesterase: 121119760; glycerophosphocholine phosphodiesterase GPCPD1: 121118824.
* sn-Glycerol 3-phosphate <=> Glycerone phosphate. sn-Glycerol 3-phosphate + NAD+ <=> Glycerone phosphate + NADH + H+ (R00842, EC 1.1.1.8). Catalysed by glycerol-3-phosphate dehydrogenase (NAD+): 121114862, 121115310, 121121928.
* 1-Acyl-sn-glycerol 3-phosphate => Phosphatidate. Phosphatidate + CoA <=> 1-Acyl-sn-glycerol 3-phosphate + Acyl-CoA (R02241, EC 2.3.1.51). Catalysed by lysophosphatidate acyltransferase: 121129342; lysocardiolipin and lysophospholipid acyltransferase: 121125133; lysophosphatidic acid acyltransferase / lysophosphatidylinositol acyltransferase: 121129936.
* sn-Glycerol 3-phosphate <=> Glycerone phosphate. sn-Glycerol 3-phosphate + FAD <=> Glycerone phosphate + FADH2 (R00848, EC 1.1.5.3). Catalysed by glycerol-3-phosphate dehydrogenase: 121118340, 121128912.
* sn-Glycerol 3-phosphate => 1-Acyl-sn-glycerol 3-phosphate. sn-Glycerol 3-phosphate + Acyl-CoA <=> 1-Acyl-sn-glycerol 3-phosphate + CoA (R00851, EC 2.3.1.15). Catalysed by glycerol-3-phosphate O-acyltransferase 1/2: mino (121123322); glycerol-3-phosphate O-acyltransferase 3/4: Gpat4 (121121992).
* Phosphatidylcholine => Phosphatidylserine. Phosphatidylcholine + L-Serine <=> Phosphatidylserine + Choline (R07377). Catalysed by phosphatidylserine synthase 1: 121117938.
* 2-Acyl-sn-glycero-3-phosphocholine => sn-Glycero-3-phosphocholine. 2-Acyl-sn-glycero-3-phosphocholine + H2O <=> sn-Glycero-3-phosphocholine + Fatty acid (R02747, EC 3.1.1.5). Catalysed by lysophospholipase II: Apt1 (121124230), 121128275; lysophospholipid hydrolase: 121114832, 121128705.
* Phosphatidylethanolamine => Phosphatidate. Phosphatidylethanolamine + H2O <=> Ethanolamine + Phosphatidate (R02051, EC 3.1.4.4). Catalysed by phospholipase D1/2: 121118819, 121119381, 121120585, 121126506.
* Phosphatidylethanolamine => Ethanolamine phosphate + 1,2-Diacyl-sn-glycerol. Phosphatidylethanolamine + H2O <=> 1,2-Diacyl-sn-glycerol + Ethanolamine phosphate (R02052, EC 3.1.4.62). Catalysed by sphingomyelin synthase / ceramide phosphoethanolamine synthase / phosphatidylethanolamine phospholipase C: 121125127, 121129919; ceramide phosphoethanolamine synthase / phosphatidylethanolamine phospholipase C: 121113795.
* Ethanolamine phosphate => Acetaldehyde. Ethanolamine phosphate + H2O <=> Acetaldehyde + Ammonia + Orthophosphate (R00748, EC 4.2.3.2). Catalysed by ethanolamine-phosphate phospho-lyase: 121127723.
* Phosphatidylethanolamine => 1-Acyl-sn-glycero-3-phosphoethanolamine. Phosphatidylethanolamine + H2O <=> 1-Acyl-sn-glycero-3-phosphoethanolamine + Fatty acid (R02053, EC 3.1.1.4). Catalysed by secretory phospholipase A2: 121121967, 121125902, GXIVsPLA2; cytosolic phospholipase A2: 121123077; calcium-independent phospholipase A2: 121114758.
* 1-Acyl-sn-glycero-3-phosphoethanolamine => sn-Glycero-3-phosphoethanolamine. 1-Acyl-sn-glycero-3-phosphoethanolamine + H2O <=> Fatty acid + sn-Glycero-3-phosphoethanolamine (R03416, EC 3.1.1.5). Catalysed by lysophospholipid hydrolase: 121114832, 121128705.
* sn-Glycero-3-phosphoethanolamine => Ethanolamine + sn-Glycerol 3-phosphate. sn-Glycero-3-phosphoethanolamine + H2O <=> Ethanolamine + sn-Glycerol 3-phosphate (R01470, EC 3.1.4.2, 3.1.4.46). Catalysed by glycerophosphoryl diester phosphodiesterase: 121119760; glycerophosphocholine phosphodiesterase GPCPD1: 121118824.
* 1-Acyl-sn-glycero-3-phosphoethanolamine => Phosphatidylethanolamine. Phosphatidylethanolamine + CoA <=> 1-Acyl-sn-glycero-3-phosphoethanolamine + Acyl-CoA (R04480, EC 2.3.1.23). Catalysed by lysophospholipid acyltransferase 5: 121117693, 121121772.
* 2-Acyl-sn-glycero-3-phosphoethanolamine => sn-Glycero-3-phosphoethanolamine. 2-Acyl-sn-glycero-3-phosphoethanolamine + H2O <=> Fatty acid + sn-Glycero-3-phosphoethanolamine (R03417, EC 3.1.1.5). Catalysed by lysophospholipase II: Apt1, 121128275; lysophospholipid hydrolase: 121114832, 121128705.
* Phosphatidylethanolamine => Phosphatidylserine. Phosphatidylethanolamine + L-Serine <=> Phosphatidylserine + Ethanolamine (R07376, EC 2.7.8.29). Catalysed by phosphatidylserine synthase 2: 121114194, 121130660.
* CDP-diacylglycerol => Phosphatidylglycerophosphate. CDP-diacylglycerol + sn-Glycerol 3-phosphate <=> CMP + Phosphatidylglycerophosphate (R01801, EC 2.7.8.5). Catalysed by CDP-diacylglycerol---glycerol-3-phosphate 3-phosphatidyltransferase: PGS1 (121117785).
* CDP-diacylglycerol + Phosphatidylglycerol => Cardiolipin. Phosphatidylglycerol + CDP-diacylglycerol <=> Cardiolipin + CMP (R02030, EC 2.7.8.41). Catalysed by cardiolipin synthase (CMP-forming): CLS (121126019).
* Monolysocardiolipin => Cardiolipin. Acyl-CoA + Monolysocardiolipin <=> CoA + Cardiolipin (R09037, EC 2.3.1.-). Catalysed by monolysocardiolipin acyltransferase: Taz (121120004); lysocardiolipin and lysophospholipid acyltransferase: 121125133.
* CDP-diacylglycerol => 1-Phosphatidyl-D-myo-inositol. CDP-diacylglycerol + myo-Inositol <=> CMP + 1-Phosphatidyl-D-myo-inositol (R01802, EC 2.7.8.11). Catalysed by CDP-diacylglycerol--inositol 3-phosphatidyltransferase: 121119940, 121119941, 121129780, 121131240, 121131241.
* 1-Acylglycerophosphoinositol => 1-Phosphatidyl-D-myo-inositol. Acyl-CoA + 1-Acylglycerophosphoinositol <=> CoA + 1-Phosphatidyl-D-myo-inositol (R09034, EC 2.3.1.-). Catalysed by lysocardiolipin and lysophospholipid acyltransferase: 121125133; lysophospholipid acyltransferase 7: frj (121126441); lysophosphatidic acid acyltransferase / lysophosphatidylinositol acyltransferase: 121129936.
* 1-Acyl-sn-glycero-3-phosphoserine => Phosphatidylserine. Acyl-CoA + 1-Acyl-sn-glycero-3-phosphoserine <=> CoA + Phosphatidylserine (R09035, EC 2.3.1.-). Catalysed by lysophospholipid acyltransferase 5: 121117693, 121121772.
* 1-Acyl-sn-glycero-3-phosphoglycerol => Phosphatidylglycerol. Acyl-CoA + 1-Acyl-sn-glycero-3-phosphoglycerol <=> CoA + Phosphatidylglycerol (R09036, EC 2.3.1.-). Catalysed by lysophosphatidylcholine acyltransferase / lyso-PAF acetyltransferase: 121119600, 121120945; lysocardiolipin and lysophospholipid acyltransferase: 121125133; lysophosphatidylglycerol acyltransferase 1: 121121257.

[Modules complete in this genome]
* Phosphatidylethanolamine (PE) biosynthesis, ethanolamine => PE (M00092)
